EMBL GEMs Octadecabacter arcticus 238: Purine and Pyrimidine Biosynthesis
Organism: Octadecabacter arcticus 238
20 reactions and 19 genes.
The model file names no subsystems; reactions are grouped by the subsystem or pathway that their identifiers have in BiGG, VMH, KEGG or MetaCyc, so a group may be only a fragment of its pathway.

- L-Aspartate + GTP + IMP → N6-(1,2-Dicarboxyethyl)-AMP + GDP + 2 H+ + Phosphate in the cytosol. Adenylosuccinate synthase (EC 6.3.4.4), encoded by WP_015494166.1.
- N6-(1,2-Dicarboxyethyl)-AMP ⇌ AMP + Fumarate in the cytosol. Adenylsuccinate lyase (EC 4.3.2.2), encoded by WP_015494457.1.
- (S)-2-[5-Amino-1-(5-phospho-D-ribosyl)imidazole-4-carboxamido]succinate ⇌ 5-Amino-1-(5-Phospho-D-ribosyl)imidazole-4-carboxamide + Fumarate in the cytosol. Adenylosuccinate lyase (EC 4.3.2.2), encoded by WP_015494457.1.
- 10-Formyltetrahydrofolate + 5-Amino-1-(5-Phospho-D-ribosyl)imidazole-4-carboxamide ⇌ 5-Formamido-1-(5-phospho-D-ribosyl)imidazole-4-carboxamide + 5,6,7,8-Tetrahydrofolate in the cytosol. Phosphoribosylaminoimidazolecarboxamide formyltransferase (EC 2.1.2.3), encoded by WP_015496964.1.
- H2O + IMP ⇌ 5-Formamido-1-(5-phospho-D-ribosyl)imidazole-4-carboxamide in the cytosol. IMP cyclohydrolase (EC 3.5.4.10), encoded by WP_015496964.1.
- 10-Formyltetrahydrofolate + N1-(5-Phospho-D-ribosyl)glycinamide ⇌ N2-Formyl-N1-(5-phospho-D-ribosyl)glycinamide + H+ + 5,6,7,8-Tetrahydrofolate in the cytosol. Phosphoribosylglycinamide formyltransferase (EC 2.1.2.2), encoded by WP_015494637.1.
- ATP + N2-Formyl-N1-(5-phospho-D-ribosyl)glycinamide + L-Glutamine + H2O → ADP + 2-(Formamido)-N1-(5-phospho-D-ribosyl)acetamidine + L-Glutamate + H+ + Phosphate in the cytosol. Phosphoribosylformylglycinamidine synthase (EC 6.3.5.3), encoded by WP_015494574.1 or WP_015494648.1.
- ATP + 2-(Formamido)-N1-(5-phospho-D-ribosyl)acetamidine → ADP + 5-amino-1-(5-phospho-D-ribosyl)imidazole + 2 H+ + Phosphate in the cytosol. Phosphoribosylaminoimidazole synthase (EC 6.3.3.1), encoded by WP_015494636.1.
- L-Aspartate + Carbamoyl phosphate → N-Carbamoyl-L-aspartate + H+ + Phosphate in the cytosol. Aspartate carbamoyltransferase (EC 2.1.3.2), encoded by WP_044037274.1.
- (S)-Dihydroorotate + H2O ⇌ N-Carbamoyl-L-aspartate + H+ in the cytosol. Dihydroorotase (EC 3.5.2.3), encoded by WP_015495889.1 or WP_015496693.1.
- ATP + L-Glutamine + H2O + UTP → ADP + CTP + L-Glutamate + 2 H+ + Phosphate in the cytosol. CTP synthase (glutamine) (EC 6.3.4.2), encoded by WP_015494163.1.
- (S)-Dihydroorotate + O2 → Hydrogen peroxide + Orotate in the cytosol. Dihydoorotic acid dehydrogenase  irreversible (EC 1.3.99.11), no gene assigned.
- Orotidine 5'-phosphate + Diphosphate ⇌ Orotate + 5-Phospho-alpha-D-ribose 1-diphosphate in the cytosol. Orotate phosphoribosyltransferase (EC 2.4.2.10), encoded by WP_015495890.1.
- L-Glutamine + H2O + 5-Phospho-alpha-D-ribose 1-diphosphate → L-Glutamate + Diphosphate + 5-Phospho-beta-D-ribosylamine in the cytosol. Glutamine phosphoribosyldiphosphate amidotransferase (EC 2.4.2.14), encoded by WP_044036963.1.
- ATP + Glycine + 5-Phospho-beta-D-ribosylamine ⇌ ADP + N1-(5-Phospho-D-ribosyl)glycinamide + H+ + Phosphate in the cytosol. Phosphoribosylglycinamide synthase (EC 6.3.4.13), encoded by WP_015494636.1 or WP_015495820.1.
- H2O + IMP + NAD+ → H+ + NADH + Xanthosine 5'-phosphate in the cytosol. IMP dehydrogenase (EC 1.1.1.205), encoded by WP_044038073.1.
- ATP + Ammonium + Xanthosine 5'-phosphate → AMP + GMP + 2 H+ + Diphosphate in the cytosol. GMP synthase (EC 6.3.5.2), encoded by WP_015494151.1.
- ATP + L-Glutamine + H2O + Xanthosine 5'-phosphate → AMP + L-Glutamate + GMP + 2 H+ + Diphosphate in the cytosol. GMP synthase (EC 6.3.5.2), encoded by WP_015494151.1 or WP_085982802.1.
- H+ + Orotidine 5'-phosphate → CO2 + UMP in the cytosol. Orotidine-5'-phosphate decarboxylase (EC 4.1.1.23), encoded by WP_015496940.1.
- 5-amino-1-(5-phospho-D-ribosyl)imidazole-4-carboxylate + L-Aspartate + ATP → (S)-2-[5-Amino-1-(5-phospho-D-ribosyl)imidazole-4-carboxamido]succinate + ADP + H+ + Phosphate in the cytosol. Phosphoribosylaminoimidazolesuccinocarboxamide synthase (EC 6.3.2.6), encoded by WP_015494646.1.

Genes: WP_015494457.1, WP_015494166.1, WP_015496964.1, WP_044037274.1, WP_015494163.1, WP_015495889.1, WP_015496693.1, WP_015494637.1, WP_044036963.1, WP_015494151.1, WP_085982802.1, WP_044038073.1, WP_015496940.1, WP_015495890.1, WP_015494636.1, WP_015495820.1, WP_015494646.1, WP_015494574.1, WP_015494648.1